MapMan bin: Solute transport > carrier-mediated transport > MFS superfamily > ATP:ADP antiporter (NTT)
Species: Lotus japonicus
Database: MapMan bin assignment (PLAZA 5.0)
Identifier: 24.2.2.14
Parent bin: Solute transport > carrier-mediated transport > MFS superfamily

Genes assigned to this bin (2):
- Lj3g0025607
- Lj3g0014706
